LOC103852303 targets
Brassica rapa, PlantRegMap

Genes with the motif in their promoter (1624):
LOC103864792, LOC103837239, LOC103870356, LOC103852896, LOC103854008, LOC103836265, TRNAR-ACG, LOC103839280, LOC103853386, LOC103855405, LOC103844011, LOC103861949, LOC103872105, LOC103838788, LOC103841524, LOC103840048, LOC103830240, LOC103859818, LOC103869908, LOC103857609, LOC103843605, LOC103840304, LOC103831970, LOC103836994, LOC103852642,
LOC103836040, LOC103867846, TRNAF-GAA, LOC103828038, LOC103835319, LOC103848292, LOC103844866, LOC103864555, LOC103828550, LOC103862994, LOC103861576, LOC103836399, LOC103830217, LOC103841006, LOC103839739, LOC103837355, LOC103870939, LOC103870001, LOC103835896, LOC103833171, LOC103853074, LOC103856417, LOC103840158, LOC103866323, LOC103840525,
LOC103837539, LOC103856184, LOC103869449, LOC103831420, LOC103857992, LOC103843614, TRNAN-GUU, LOC103873051, LOC103865450, LOC103836830, LOC103838500, LOC103843485, LOC103874765, LOC103846508, LOC103854889, LOC103865122, LOC103873385, LOC103867960, LOC103839415, LOC103856164, LOC103860238, LOC103866170, LOC103837320, LOC103842351, LOC103829624,
LOC103852958, LOC103842359, LOC103841703, LOC103849726, LOC103859450, LOC103848843, LOC103844475, LOC103859163, LOC103829971, LOC103841596, LOC103855100, LOC103839466, LOC103849921, TRNAV-UAC, LOC103842600, LOC103857301, LOC103845759, LOC103867633, LOC103856835, LOC103829005, LOC103832074, LOC103839679, LOC103872971, LOC103847263, LOC103829941,
LOC103865324, LOC103848522, LOC103874824, LOC103855956, LOC103869161, LOC103848885, LOC103874549, LOC103828269, LOC103874389, LOC103851663, LOC103856948, LOC103855823, LOC103846662, LOC103845679, LOC103837487, LOC103845051, LOC103833237, LOC103837882, LOC103860629, LOC103829140, LOC103844874, LOC103854096, LOC103851332, LOC103829017, LOC103855789,
LOC103864789, LOC103872704, LOC103856170, LOC103841424, LOC103862455, LOC103835804, LOC103839380, LOC103851137, LOC103836517, LOC103850070, LOC103839078, LOC103853509, LOC103873735, LOC103834504, LOC103843454, LOC103874105, LOC103865018, LOC103875232, LOC103857821, LOC103866975, LOC103872460, LOC103834617, LOC103836618, LOC103846277, LOC103841594,
LOC103856826, LOC103852717, LOC103843538, LOC103863324, LOC103859288, LOC103858290, LOC103873588, LOC103853838, LOC103859641, LOC103837104, LOC103874487, LOC103865975, LOC103871795, LOC103836095, LOC103855945, LOC103855462, LOC103832371, LOC103843200, LOC103858620, LOC103843988, LOC103836851, LOC103838459, LOC103866251, LOC103840083, LOC103841644,
LOC103858706, LOC103832408, LOC103846433, LOC103841748, LOC103871576, LOC103846014, TRNAL-AAG, LOC103854094, LOC103828338, LOC103847121, LOC103867511, LOC103841725, LOC103870571, LOC103849734, LOC103828322, LOC103851981, LOC103845451, LOC103843931, LOC103866638, LOC103867078, LOC103838799, LOC103866368, LOC103857958, LOC103854573, LOC103837008,
LOC103873542, LOC103859356, LOC103831415, LOC103837559, LOC103852779, LOC103873265, LOC103863978, LOC103869925, LOC103848377, LOC103839288, LOC103861642, LOC103851758, LOC103858691, LOC103868771, LOC103833696, LOC103865872, LOC103871174, LOC103831390, LOC103859515, LOC103829268, LOC103849512, LOC103838501, LOC103846428, LOC103871326, LOC103859893,
LOC103844724, LOC103843495, LOC103834048, LOC103865173, LOC103865799, LOC103834413, LOC103869624, LOC103830446, LOC103833095, LOC103837839, LOC103865427, LOC103854396, TRNAR-UCG, LOC103862998, LOC103831149, LOC103869817, LOC103868209, LOC103863968, LOC103829419, LOC103869786, LOC103872480, LOC103861452, LOC103846969, LOC103847520, LOC103864242,
LOC103860201, LOC103844098, LOC103873016, LOC103249160, LOC103844412, LOC103848473, LOC103861185, LOC103835194, LOC103842507, LOC103848635, LOC103836650, LOC103871309, LOC103864768, LOC103865123, LOC103835721, LOC103834357, LOC103856928, LOC103830605, LOC103843619, LOC103850532, LOC103862497, LOC103827535, LOC103869253, LOC103843551, LOC103831766,
LOC103865581, LOC103864160, LOC103866540, LOC103840902, LOC103853519, LOC103862528, LOC103831775, LOC103857060, LOC103831443, TRNAK-UUU, LOC103866557, LOC103827593, LOC103851571, LOC103831147, TRNAL-CAA, LOC103835115, LOC103843422, LOC103848371, LOC103875294, LOC103829007, LOC103844048, LOC103849612, TRNAM-CAU, LOC103859866, LOC103845571,
LOC103875071, LOC103837324, LOC103831669, LOC103850635, LOC103867361, LOC103867259, LOC103837968, LOC103859900, LOC103838382, LOC103827720, LOC103828315, LOC103848194, LOC103852280, LOC103828021, LOC103871358, LOC103871106, LOC103860137, TRNAD-GUC, LOC103833718, LOC103854834, LOC103868694, LOC103854101, LOC103846298, LOC103861897, LOC103832625,
LOC103832315, LOC103862953, LOC103849450, LOC103871205, LOC103841987, LOC103832687, LOC103866482, LOC103849788, LOC103861181, LOC103869089, LOC103830158, LOC103842693, LOC103868695, LOC103868512, LOC103829448, LOC103864360, LOC103862691, TRNAG-GCC, LOC103860157, LOC103867620, LOC103867625, LOC103851138, LOC103828239, LOC103835399, LOC103868324,
LOC103853787, LOC103861846, LOC103864276, LOC103850562, LOC103831236, LOC103859085, LOC103833163, LOC103834497, LOC103856800, LOC103855704, LOC103838535, LOC103830395, LOC103861555, LOC103847655, LOC103863015, LOC103832196, LOC103853714, LOC103869108, LOC103858325, LOC103875076, LOC103863352, LOC103857749, LOC103859343, LOC103859009, LOC103872152,
LOC103874361, LOC103864793, LOC103841721, LOC103844308, LOC103868036, TRNAR-UCU, LOC103874884, LOC103848899, LOC103856152, LOC103858985, LOC103855122, LOC103837151, LOC103841312, LOC103868136, LOC103858090, LOC103865474, LOC103871704, LOC103851135, LOC103830058, LOC103836809, LOC103850974, LOC103851618, LOC103863576, LOC103861205, LOC103839683,
LOC103855695, LOC103830445, LOC103867840, LOC103863496, LOC103854322, LOC103854578, LOC103851612, LOC103866481, LOC103875044, LOC103850721, LOC103855818, LOC103873997, LOC103872503, LOC103832119, LOC103853655, LOC103836866, LOC103852471, LOC103836029, LOC103874831, LOC103854971, LOC103869760, LOC103863577, LOC103869265, LOC103847366, LOC103835992,
LOC103831864, LOC103857971, LOC103874955, LOC103856917, LOC103859287, LOC103857196, LOC103870308, LOC103861267, LOC103838213, LOC103848187, LOC103869284, LOC103833824, LOC103839219, LOC103871021, LOC103838775, LOC103865478, LOC103867364, LOC103869288, LOC103828238, LOC103865016, LOC103859290, LOC103852172, LOC103843592, LOC103855117, LOC103851250,
LOC103837186, LOC103838750, LOC103830314, LOC103871628, LOC103829705, LOC103838095, LOC103838019, LOC103829495, LOC103836828, LOC103841906, LOC103862876, LOC103845460, LOC103835827, LOC103838596, LOC103850546, LOC103841659, LOC103863447, LOC103859028, LOC103867509, LOC103850760, LOC103856875, LOC103870779, LOC103875270, LOC103857954, LOC103849437,
LOC103830345, LOC103833202, LOC103843727, LOC103866572, LOC103867463, LOC103871196, LOC103867344, LOC103830319, LOC103857907, LOC103864646, LOC103835304, LOC103862015, LOC103850712, LOC103836310, LOC103860749, LOC103865166, LOC103863067, LOC103860616, LOC103844286, LOC103857478, LOC103863809, LOC103867452, LOC103834116, LOC103864336, LOC103831660,
LOC103855435, LOC103850062, LOC103843844, LOC103835246, LOC103869510, LOC103870007, LOC103856850, LOC103834366, LOC103855149, LOC103874432, LOC103854759, LOC103866412, LOC103855716, LOC103855384, LOC103870476, LOC103840515, LOC103856997, LOC103869992, LOC103870846, TRNAL-UAG, LOC103857779, LOC103854134, LOC103836470, LOC103863107, LOC103874646,
LOC103833630, LOC103845363, LOC103861002, LOC103849262, LOC103834766, LOC103843275, LOC103836163, LOC103856390, LOC103835767, LOC103836670, LOC103837321, LOC103842627, LOC103852196, LOC103840473, LOC103857689, LOC103856811, LOC103857221, LOC103833213, LOC103851193, LOC103844691, LOC103862470, LOC103874113, LOC103833686, LOC103838355, LOC103840508,
LOC103830785, LOC103855401, LOC103864515, LOC103872401, LOC103866568, LOC103872077, LOC103832341, LOC103861603, LOC103836412, LOC103842903, LOC103868308, LOC103847159, LOC103833509, LOC103861632, LOC103867600, LOC103841576, LOC103832720, LOC103865509, LOC103857288, LOC103871472, LOC103856814, LOC103870114, LOC103864981, LOC103849243, LOC103842496,
LOC103852002, LOC103843138, LOC103850845, LOC103839504, LOC103858903, LOC103835241, LOC103862351, LOC103854747, LOC103860498, LOC103856099, LOC103849272, LOC103855184, LOC103829129, LOC103846333, LOC103874078, LOC103861991, TRNAG-UCC, LOC103851793, LOC103860598, LOC103867110, LOC103857878, LOC103840199, LOC103832362, LOC103874560, LOC103842294,
LOC103841249, LOC103850209, LOC103870309, LOC103868716, LOC103843172, LOC103842626, LOC103835798, LOC103852096, LOC103862293, LOC103841854, LOC103864542, LOC103830116, LOC103843500, LOC103832262, LOC103851162, LOC103847208, LOC103839328, LOC103829519, LOC103851236, LOC103868511, LOC103852989, LOC103847908, LOC103850611, LOC103840863, LOC103875445,
LOC103857602, LOC103860146, LOC103871209, LOC103856533, LOC103854168, LOC103834593, LOC103870089, LOC103872472, LOC103863757, LOC103858027, LOC103828873, LOC103870389, LOC103862796, LOC103833426, LOC103845253, LOC103870593, LOC103827903, LOC103850015, LOC103865893, LOC103862401, LOC103864438, LOC103843572, LOC103862342, LOC103861693, LOC103853423,
LOC103835716, LOC103859236, LOC103871308, LOC103854208, LOC103871433, LOC103846462, LOC103835017, LOC103863581, LOC103843834, LOC103834093, LOC103860184, LOC103869812, LOC103837580, LOC103851951, LOC103864945, LOC103863781, LOC103840514, LOC103869866, LOC103868717, LOC103873363, LOC103842770, LOC103865165, LOC103871645, LOC103872183, LOC103861893,
LOC103837799, LOC103862729, LOC103875321, LOC103841431, LOC103858807, LOC103846061, LOC103833350, LOC103838210, LOC103867719, LOC103849949, LOC103845214, LOC103844705, LOC103863031, LOC103842561, LOC103874887, LOC103871823, LOC103863116, LOC103861256, LOC103839304, LOC103834524, LOC103834864, LOC103858336, LOC103845945, LOC103864887, LOC103861790,
LOC103827762, LOC103872054, LOC103830093, LOC103843693, LOC103854288, LOC103866254, LOC103848884, LOC103837835, LOC103857998, LOC103868976, LOC103830794, LOC103832012, LOC103870568, LOC103858218, LOC103859223, LOC103851222, LOC103868111, LOC103872504, LOC103835949, LOC103851655, LOC103838209, LOC103873428, LOC103856001, LOC103846452, LOC103841559,
LOC103862166, LOC103855003, LOC103828614, LOC103856235, LOC103834513, LOC103850504, LOC103858898, LOC103864162, LOC103828913, LOC103871387, LOC103871073, LOC103866581, LOC103856951, LOC103860770, LOC103852477, LOC103862131, LOC103855058, LOC103872236, LOC103829546, LOC103866105, LOC103863927, LOC103832649, LOC103845992, LOC103841597, LOC103874642,
LOC103834300, LOC103839643, TRNAY-GUA, LOC103836702, LOC103837946, LOC103862377, LOC103840938, LOC103866549, LOC103858958, LOC103858450, LOC103861633, LOC103832166, LOC103834356, LOC103873953, LOC103852576, LOC103847336, LOC103836575, LOC103837281, LOC103841544, LOC103869538, LOC103831381, LOC103837760, LOC103833953, LOC103839505, LOC103875277,
LOC103867134, LOC103861525, LOC103838991, LOC103831575, LOC103855532, LOC103862707, LOC103856885, LOC103852780, LOC103839749, LOC103868096, LOC103874627, LOC103851659, LOC103842435, LOC103870167, LOC103846105, LOC103828219, LOC103854133, LOC103850980, LOC103837767, LOC103840695, LOC103854974, LOC103846220, LOC103861377, LOC103843371, LOC103841693,
LOC103855711, LOC103846379, LOC103848452, LOC103851914, LOC103840869, LOC103834638, LOC103866201, LOC103838892, LOC103866347, LOC103832282, LOC103871845, LOC103870945, LOC103868615, LOC103870877, LOC103864986, LOC103865856, LOC103861591, LOC103862183, LOC103868731, TRNAV-CAC, LOC103842599, LOC103828317, LOC103869180, LOC103842892, LOC103854420,
LOC103851042, LOC103844276, LOC103863805, LOC103858708, LOC103851772, LOC103838235, LOC103844404, LOC103829516, LOC103868477, LOC103848634, LOC103870360, LOC103856870, LOC103874081, LOC103838086, LOC103836918, LOC103853548, LOC103872147, LOC103835245, LOC103845022, LOC103838312, LOC103844075, LOC103833141, LOC103857320, LOC103846091, LOC103871190,
LOC103850506, LOC103873824, LOC103855597, LOC103835099, LOC103828224, LOC103845242, LOC103854729, LOC103848173, LOC103873416, LOC103831345, LOC103851862, LOC103832679, LOC103859624, LOC103854806, LOC103835057, LOC103868995, LOC103868084, LOC103853094, LOC103868997, LOC103867969, LOC103865436, LOC103847541, LOC103832284, LOC103861537, LOC103858937,
LOC103865010, LOC103851161, LOC103872134, LOC103855817, LOC103861797, LOC103830079, LOC103839068, LOC103860205, LOC103851544, LOC103867232, LOC103850962, LOC103830117, LOC103864466, LOC103840453, LOC103838998, LOC103860141, LOC103873352, LOC103834845, LOC103871682, LOC103858762, LOC103854379, LOC103830364, LOC103853378, LOC103852534, LOC103841211,
LOC103862972, LOC103871404, LOC103862592, LOC103845148, LOC103870579, LOC103867152, LOC103852039, LOC103843790, LOC103835839, LOC103872318, LOC103858019, LOC103864959, LOC103875439, LOC103861742, LOC103866678, LOC103846739, LOC103830742, LOC103844804, LOC103856830, LOC103862893, LOC103829914, LOC103835114, LOC103836578, LOC103837579, LOC103846556,
LOC103840713, LOC103845109, LOC103831914, LOC103856912, LOC103874703, LOC103839000, LOC103828138, LOC103846511, LOC103865245, LOC103839428, LOC103848244, LOC103873711, LOC103856809, LOC103872536, LOC103863890, LOC103840458, LOC103864416, LOC103853491, LOC103855197, LOC103852279, LOC103875082, LOC103863042, LOC103872160, LOC103853412, LOC103856043,
LOC103847216, LOC103871647, LOC103856383, LOC103858161, LOC103867252, LOC103843496, LOC103837155, LOC103832342, LOC103828302, LOC103834844, LOC103839126, LOC103862983, LOC103854415, LOC103838649, LOC103852778, LOC103830034, LOC103850344, LOC103853478, LOC103852371, LOC103844496, LOC103867769, LOC103838170, LOC103854699, LOC103835177, LOC103853724,
LOC103870988, LOC103828834, LOC103861572, LOC103872008, LOC103869723, LOC103848386, LOC103855824, LOC103849600, LOC103875283, LOC103831190, LOC103834190, LOC103872124, LOC103860907, LOC103851227, LOC103851146, LOC103862039, LOC103862108, LOC103840868, LOC103838637, LOC103850519, LOC103864543, LOC103833238, LOC103860892, LOC103835592, LOC103859692,
LOC103857423, LOC103831463, LOC103851820, LOC103847585, LOC103862411, LOC103872881, LOC103855261, LOC103871855, LOC103861160, LOC103833267, LOC103869599, LOC103837753, LOC103846222, LOC103851666, LOC103852816, LOC103836120, LOC103843499, LOC103839355, LOC103874843, LOC103835857, LOC103845795, LOC103851508, LOC103862889, LOC103874781, LOC103870755,
LOC103851036, LOC103835307, LOC103830948, LOC103828835, LOC103861058, LOC103859043, LOC103854328, LOC103836626, LOC103865929, LOC103870512, LOC103858104, LOC103832865, LOC103844573, LOC103843316, LOC103854701, LOC103857003, LOC103864641, LOC103861446, LOC103846158, LOC103868357, LOC103862565, LOC103843643, LOC103862967, LOC103861490, LOC103854645,
LOC103849902, LOC103864017, LOC103841957, LOC103835522, LOC103863046, LOC103869800, LOC103843425, LOC103828901, LOC103852768, LOC103866318, LOC103865998, LOC103837145, LOC103853802, LOC103839486, LOC103865254, LOC103844264, LOC103858994, LOC103872372, LOC103831329, LOC103873603, LOC103863609, LOC103835093, LOC103833108, LOC103864834, LOC103844545,
LOC103837222, LOC103864544, LOC103874927, LOC103850918, LOC103841218, LOC103837216, LOC103863340, LOC103829654, LOC103870051, LOC103854543, LOC103873451, LOC103842352, LOC103848545, LOC103873400, LOC103834729, LOC103831878, LOC103848433, LOC103827757, LOC103835568, LOC103867205, LOC103864778, LOC103866569, LOC103858974, LOC103852653, LOC103850916,
LOC103864841, LOC103864853, LOC103850402, LOC103857237, LOC103853149, LOC103838469, LOC103837759, LOC103850363, LOC103839540, LOC103842691, LOC103845224, LOC103844578, LOC103829491, LOC103831709, LOC103867693, LOC103874084, LOC103864171, LOC103850125, LOC103864914, LOC103828540, LOC103854594, LOC103873442, LOC103833658, LOC103870377, LOC103840813,
LOC103855002, LOC103848928, LOC103865418, LOC103859953, LOC103839383, LOC103856950, LOC103855635, LOC103829889, LOC103861472, LOC103871893, LOC103828850, LOC103859021, LOC103869334, LOC103873982, LOC103843274, LOC103843098, LOC103854192, LOC103871910, LOC103862408, LOC103846094, LOC103835661, LOC103863679, LOC103845077, LOC103831569, LOC103870937,
LOC103859093, LOC103866706, LOC103842645, LOC103870532, LOC103840266, LOC103867446, LOC103833750, LOC103830069, LOC103865923, LOC103837466, TRNAK-CUU, LOC103855610, LOC103860178, LOC103833724, LOC103870353, LOC103860964, LOC103853204, LOC103865790, LOC103851992, LOC103856137, LOC103862121, LOC103848033, LOC103874226, LOC103835587, LOC103862185,
LOC103848728, LOC103863662, LOC103829815, LOC103841678, LOC103839453, LOC103863668, LOC103845329, LOC103873559, LOC103851224, LOC103865395, LOC103865461, LOC103830682, LOC103873010, LOC103830838, LOC103873108, LOC103859053, LOC103851473, LOC103834378, LOC103870754, LOC103852912, LOC103846120, LOC103832261, LOC103842586, LOC103853336, LOC103874005,
LOC103864349, LOC103872073, LOC103839947, LOC103872317, TRNAA-CGC, LOC103843559, LOC103831908, LOC103873962, LOC103855521, LOC103850947, LOC103850468, LOC103873340, LOC103841801, LOC103872009, LOC103836447, LOC103839343, LOC103861187, LOC103844941, LOC103831941, LOC103858078, LOC103848506, LOC103848786, LOC103843492, LOC103859041, LOC103838611,
LOC103851190, LOC103847948, LOC103870247, LOC103844649, LOC103862599, LOC103857569, LOC103865253, LOC103865422, LOC103850392, LOC103865230, LOC103866008, LOC103842108, LOC103850761, LOC103836329, LOC103839773, LOC103871667, LOC103852250, LOC103854819, LOC103860630, LOC103845529, LOC103840750, LOC103837658, LOC103832103, LOC103864577, TRNAS-CGA,
LOC103858651, LOC103829885, LOC103835656, LOC103831819, LOC103841934, LOC103840450, LOC103848577, LOC103864600, LOC103872936, LOC103838315, LOC103855434, LOC103835873, LOC103867447, LOC103865310, LOC103833402, LOC103832370, LOC103865557, LOC103835209, LOC103868397, LOC103871973, LOC103874993, LOC103836471, LOC103867322, LOC103839512, LOC103845198,
LOC103843307, LOC103872805, LOC103841996, LOC103841005, LOC103831436, LOC103827871, LOC103855114, LOC103829171, LOC103849870, LOC103862331, LOC103854836, LOC103836314, LOC103848932, LOC103842724, LOC103867173, LOC103832458, LOC103846468, LOC103835208, LOC103873364, LOC103865489, LOC103872235, LOC103851931, LOC103842436, LOC103868865, LOC103829008,
LOC103839676, LOC103829623, LOC103857098, LOC103830916, LOC103840627, LOC103855449, LOC103866744, LOC103837606, LOC103845010, LOC103834490, LOC103862975, LOC103863108, LOC103872540, LOC103871663, LOC103861153, LOC103863103, LOC103853407, LOC103866028, LOC103849271, LOC103870238, LOC103839067, LOC103837403, LOC103833173, LOC103849402, LOC103867903,
LOC103857387, LOC103861538, LOC103831285, LOC103867012, LOC103873816, LOC103830937, LOC103833217, LOC103848479, LOC103861582, LOC103829327, LOC103831467, LOC103870122, LOC103872200, LOC103838949, LOC103842414, LOC103871024, LOC103845896, LOC103828460, LOC103859390, LOC103851815, LOC103874405, LOC103857317, LOC103859357, LOC103865163, LOC103867811,
LOC103836228, LOC103861834, LOC103834117, LOC103850969, LOC103845432, LOC103859298, LOC103837013, LOC103870409, LOC103861944, LOC103855971, LOC103843615, LOC103837780, LOC103869724, LOC103842570, LOC103847069, LOC103865466, LOC103863711, LOC103827891, LOC103860552, LOC103834097, LOC103857662, LOC103836773, LOC103854082, LOC103863364, LOC103850979,
LOC103840306, LOC103844850, LOC103866086, LOC103836251, LOC103873779, LOC103830241, LOC103854368, LOC103856653, LOC103856655, LOC103829191, LOC103846776, LOC103828972, LOC103830398, LOC103865437, LOC103837901, LOC103837976, LOC103864077, LOC103846740, LOC103854591, LOC103865398, LOC103848444, LOC103849283, LOC103855147, LOC103860312, LOC103869764,
LOC103842300, LOC103856782, LOC103848261, LOC103862614, LOC103873602, LOC103858434, LOC103861685, LOC103872817, LOC103871366, LOC103865356, LOC103869815, LOC103857455, LOC103865689, LOC103845106, LOC103869404, LOC103831129, LOC103843167, LOC103870707, LOC103871399, LOC103844055, LOC103839389, LOC103851365, TRNAW-CCA, LOC103831482, LOC103841592,
LOC103861158, LOC103874433, LOC103862189, LOC103863703, LOC103874175, LOC103850159, LOC103839439, LOC103852705, LOC103827988, LOC103845840, LOC103844085, LOC103867742, LOC103844306, LOC103852174, LOC103839543, LOC103843190, LOC103829579, LOC103852270, LOC103874777, LOC103850018, LOC103856705, LOC103843504, LOC103871620, LOC103872638, LOC103869702,
LOC103853384, LOC103864228, LOC103854666, LOC103873996, LOC103872668, LOC103872833, LOC103863565, LOC103874536, LOC103853006, LOC103872669, LOC103866410, LOC103846093, LOC103848233, LOC103865396, LOC103868491, LOC103830683, LOC103864280, LOC103856042, LOC103835758, LOC103873422, LOC103865852, LOC103845749, LOC103867676, LOC103837779, LOC103870581,
LOC103850604, LOC103864180, LOC103874142, LOC103856887, LOC103843926, LOC103850996, LOC103855858, LOC103849646, LOC103863936, LOC103840411, LOC103870529, LOC103857214, LOC103857434, LOC103857873, LOC103857479, LOC103863891, LOC103844542, LOC103864334, LOC103860186, LOC103850220, LOC103847031, LOC103858026, LOC103829043, LOC103833048, TRNAC-GCA,
LOC103873204, LOC103872453, LOC103869861, LOC103845178, LOC103831663, LOC103835895, LOC103851898, LOC103844156, LOC103864351, LOC103858724, LOC103852803, LOC103842727, LOC103833473, LOC103858291, LOC103841695, LOC103869522, LOC103867359, LOC103852977, LOC103870388, LOC103830712, LOC103869481, LOC103844966, LOC103854934, LOC103839571, LOC103857715,
LOC103828075, LOC103829492, LOC103870358, LOC103868119, LOC103837761, LOC103858287, LOC103829920, LOC103834302, LOC103832283, LOC103828959, LOC103870155, LOC103852122, LOC103852696, LOC103853376, LOC103830456, LOC103857895, LOC103836486, LOC103856732, LOC103870113, LOC103861200, LOC103866680, LOC103828499, LOC103854558, LOC103872167, LOC103836454,
LOC103834360, LOC103843501, LOC103837485, LOC103856287, LOC103860059, LOC103856024, LOC103863323, LOC103841106, LOC103855195, LOC103831414, LOC103832664, LOC103841479, LOC103850587, LOC103847106, LOC103864520, LOC103875426, LOC103849296, LOC103828034, LOC103830154, LOC103838632, LOC103841891, LOC103846421, LOC103859735, LOC103847174, LOC103872106,
LOC103867441, LOC103835263, LOC103855127, LOC103867800, LOC103847562, LOC103838057, LOC103848484, LOC103869345, LOC103859978, LOC103839480, LOC103845519, LOC103829818, LOC103863878, LOC103863681, LOC103835195, LOC103852353, LOC103851979, LOC103852466, LOC103859642, LOC103850348, LOC103834474, LOC103871341, LOC103871542, LOC103840392, LOC103840303,
LOC103853045, LOC103833697, LOC103868376, LOC103831428, LOC103840068, LOC103873778, LOC103858536, LOC103860173, LOC103828446, LOC103858562, LOC103852374, LOC103858440, LOC103827575, LOC103828321, LOC103837885, LOC103858488, LOC103861887, LOC103840116, LOC103842968, LOC103837373, LOC103867941, LOC103831947, LOC103841177, LOC103864936
